1-deoxy-D-xylulose 5-phosphate biosynthesis in Alkalicoccus urumqiensis

Class: Metabolic intermediate biosynthesis. Proteins placed by automatic annotation (unreviewed entries).

Sub-pathway: 1-deoxy-D-xylulose 5-phosphate from D-glyceraldehyde 3-phosphate and pyruvate
Step 1 of 1: 1-deoxy-D-xylulose-5-phosphate synthase (EC 2.2.1.7). Genes: dxs (C6I21_01945, A0A2P6MKE1)
  D-glyceraldehyde 3-phosphate + pyruvate + H(+) = 1-deoxy-D-xylulose 5-phosphate + CO2 [RHEA:12605]
